Cell wall organisation > cell wall proteins > hydroxyproline-rich glycoprotein activities > extensin activities > extensin glycosylation
Triticum dicoccoides, MapMan bin assignment (PLAZA 5.0)

Identifier: 21.4.1.3.3
Parent bin: Cell wall organisation > cell wall proteins > hydroxyproline-rich glycoprotein activities > extensin activities
Child terms with annotated genes: Cell wall organisation > cell wall proteins > hydroxyproline-rich glycoprotein activities > extensin activities > extensin glycosylation > extensin serine O-alpha-galactosyltransferase (1); Cell wall organisation > cell wall proteins > hydroxyproline-rich glycoprotein activities > extensin activities > extensin glycosylation > extensin beta-1,2-arabinosyltransferase (2); Cell wall organisation > cell wall proteins > hydroxyproline-rich glycoprotein activities > extensin activities > extensin glycosylation > extensin beta-1,3-arabinofuranosyltransferase (XEG113) (2)

Cell wall organisation > cell wall proteins > hydroxyproline-rich glycoprotein activities > extensin activities > extensin glycosylation > extensin serine O-alpha-galactosyltransferase (1):
- TRIDC3BG062460

Cell wall organisation > cell wall proteins > hydroxyproline-rich glycoprotein activities > extensin activities > extensin glycosylation > extensin beta-1,2-arabinosyltransferase (2):
LOC119354026, LOC119363163

Cell wall organisation > cell wall proteins > hydroxyproline-rich glycoprotein activities > extensin activities > extensin glycosylation > extensin beta-1,3-arabinofuranosyltransferase (XEG113) (2):
- LOC119285954 (arabinosyltransferase XEG113-like)
- LOC119295951 (arabinosyltransferase XEG113-like)
